Organism: Secale cereale
Source: MapMan bin assignment (PLAZA 5.0)

Genes assigned to this bin (3):
- GWHGASIY009173
- GWHGASIY009187
- GWHGASIY021137

MapMan bin: Protein biosynthesis > organelle machinery > plastidial ribosome > small ribosomal subunit proteome > component psPSRP3
Identifier: 17.7.2.2.23
Parent bin: Protein biosynthesis > organelle machinery > plastidial ribosome > small ribosomal subunit proteome
